Chromatin organisation > histone chaperone activities > CAF1 histone chaperone complex > component CAF1c/MSI
Chlamydomonas reinhardtii, MapMan bin assignment (PLAZA 5.0)

Identifier: 12.2.1.3
Parent bin: Chromatin organisation > histone chaperone activities > CAF1 histone chaperone complex

Genes assigned to this bin (2):
- CHLRE_06g268450v5 (uncharacterized protein)
- CHLRE_12g523200v5 (uncharacterized protein)
